Pyridoxal 5'-phosphate salvage in Methylosinus trichosporium OB3b

Class: Cofactor metabolism. Proteins placed by automatic annotation (unreviewed entries).

Sub-pathway: pyridoxal 5'-phosphate from pyridoxine 5'-phosphate
Step 1 of 1: pyridoxal 5'-phosphate synthase (EC 1.4.3.5). Genes: pdxH (CQW49_12905, A0A2D2D124)
  pyridoxine 5'-phosphate + O2 = pyridoxal 5'-phosphate + H2O2 [RHEA:15149]
  pyridoxamine 5'-phosphate + O2 + H2O = pyridoxal 5'-phosphate + H2O2 + NH4(+) [RHEA:15817]
